Biotin metabolism - Propionibacterium freudenreichii subsp. shermanii CIRM-BIA1
KEGG pathway pfr00780
Organism: Propionibacterium freudenreichii subsp. shermanii CIRM-BIA1 (Prokaryotes > Bacteria > Actinomycetota > Propionibacterium)
Derived from the reference map by orthology, which does not show that the pathway is active here.
Class: Metabolism > Metabolism of cofactors and vitamins

[Reactions]
* Malonyl-[acp] methyl ester => 3-Ketoglutaryl-[acp] methyl ester. Malonyl-[acp] methyl ester + Malonyl-[acyl-carrier protein] <=> 3-Ketoglutaryl-[acp] methyl ester + CO2 + Acyl-carrier protein (R10115, EC 2.3.1.179). Catalysed by 3-oxoacyl-[acyl-carrier-protein] synthase II: fabF_(fabB) (PFREUD_09410).
* 3-Ketoglutaryl-[acp] methyl ester => 3-Hydroxyglutaryl-[acp] methyl ester. 3-Ketoglutaryl-[acp] methyl ester + NADPH + H+ <=> 3-Hydroxyglutaryl-[acp] methyl ester + NADP+ (R10116, EC 1.1.1.100). Catalysed by 3-oxoacyl-[acyl-carrier protein] reductase: fabG (PFREUD_14870), PFREUD_14880.
* Glutaryl-[acp] methyl ester => 3-Ketopimeloyl-[acp] methyl ester. Glutaryl-[acp] methyl ester + Malonyl-[acyl-carrier protein] <=> 3-Ketopimeloyl-[acp] methyl ester + CO2 + Acyl-carrier protein (R10119, EC 2.3.1.179). Catalysed by 3-oxoacyl-[acyl-carrier-protein] synthase II: fabF_(fabB).
* 3-Ketopimeloyl-[acp] methyl ester => 3-Hydroxypimeloyl-[acp] methyl ester. 3-Ketopimeloyl-[acp] methyl ester + NADPH + H+ <=> 3-Hydroxypimeloyl-[acp] methyl ester + NADP+ (R10120, EC 1.1.1.100). Catalysed by 3-oxoacyl-[acyl-carrier protein] reductase: fabG, PFREUD_14880.
* Dethiobiotin => Biotin. Dethiobiotin + Sulfur donor + 2 S-Adenosyl-L-methionine + 2 e- + 2 H+ <=> Biotin + 2 L-Methionine + 2 5'-Deoxyadenosine (R01078, EC 2.8.1.6). Catalysed by biotin synthase: bioB (PFREUD_10010).
* Biotin => Biotinyl-5'-AMP. ATP + Biotin <=> Diphosphate + Biotinyl-5'-AMP (R01074, EC 6.3.4.15). Catalysed by BirA family transcriptional regulator, biotin operon repressor / biotin---[acetyl-CoA-carboxylase] ligase: birA (PFREUD_07250).
* Biotinyl-5'-AMP => Holo-[carboxylase]. Biotinyl-5'-AMP + Apo-[carboxylase] <=> AMP + Holo-[carboxylase] (R05145, EC 6.3.4.15). Catalysed by BirA family transcriptional regulator, biotin operon repressor / biotin---[acetyl-CoA-carboxylase] ligase: birA.
